One subsystem of EMBL GEMs Polaribacter vadi LPB0003, a genome-scale metabolic model of Polaribacter vadi LPB0003: 86 reactions and 61 genes.
The model file names no subsystems; reactions are grouped by the subsystem or pathway that their identifiers have in BiGG, VMH, KEGG or MetaCyc, so a group may be only a fragment of its pathway.

1. 5-dehydro-D-gluconate reductase, EC 1.1.1.69
   5-Dehydro-D-gluconate + H+ + NADPH ⇌ D-Gluconate + NADP+  (cytosol)
   Genes: WP_065319806.1

2. Arabinose-5-phosphate isomerase, EC 5.3.1.13
   D-Ribulose 5-phosphate ⇌ D-Arabinose 5-phosphate  (cytosol)
   Genes: WP_065319291.1

3. N-acetylmuramate 6-phosphate hydrolase, EC 4.2.1.126
   N-acetylmuramate 6-phosphate + H2O → N-Acetyl-D-glucosamine 6-phosphate + D-Lactate  (cytosol)
   Genes: WP_065319060.1

4. N-acetylglucosamine-6-phosphate deacetylase, EC 3.5.1.25
   N-Acetyl-D-glucosamine 6-phosphate + H2O → Acetate + D-Glucosamine 6-phosphate  (cytosol)
   Genes: WP_065320479.1

5. Glucosamine-6-phosphate deaminase, EC 3.5.99.6
   D-Glucosamine 6-phosphate + H2O → D-Fructose 6-phosphate + Ammonium  (cytosol)
   Genes: WP_065320471.1 or WP_065320476.1

6. D-fructose 6-phosphate phosphatase
   D-Fructose 6-phosphate + H2O → D-Fructose + Phosphate  (cytosol)
   Genes: WP_065320069.1

7. Hexokinase (D-fructose:ATP), EC 2.7.1.4
   ATP + D-Fructose → ADP + D-Fructose 6-phosphate + H+  (cytosol)
   Genes: WP_065318967.1

8. Mannose-6-phosphate isomerase, EC 5.3.1.8
   D-Mannose 6-phosphate ⇌ D-Fructose 6-phosphate  (cytosol)
   Genes: WP_065320132.1

9. Xylose isomerase, EC 5.3.1.5
   D-Glucose ⇌ D-Fructose  (cytosol)
   Genes: WP_065319425.1

10. N-acetylmannosamine 6-phosphate epimerase, EC 5.1.3.9
   N-Acetyl-D-mannosamine 6-phosphate ⇌ N-Acetyl-D-glucosamine 6-phosphate  (cytosol)

11. Alcohol dehydrogenase (methanol), EC 1.1.1.244
   Methanol + NAD+ ⇌ Formaldehyde + H+ + NADH  (cytosol)
   Genes: WP_065319592.1

12. Alcohol dehydrogenase (butanol), EC 1.1.1, 1.1.1.-
   NAD+ + Butanol ⇌ Butanal + H+ + NADH  (cytosol)
   Genes: WP_065319592.1

13. Altronate hydrolase, EC 4.2.1.7
   D-Altronate → 2-Dehydro-3-deoxy-D-gluconate + H2O  (cytosol)
   Genes: WP_065319502.1

14. 2-dehydro-3-deoxygluconokinase, EC 2.7.1.45
   2-Dehydro-3-deoxy-D-gluconate + ATP → 2-Dehydro-3-deoxy-D-gluconate 6-phosphate + ADP + H+  (cytosol)
   Genes: WP_065319802.1

15. N-acetyl-D-mannosamine kinase, EC 2.7.1.60
   N-Acetyl-D-mannosamine + ATP → N-Acetyl-D-mannosamine 6-phosphate + ADP + H+  (cytosol)

16. L-fucose isomerase, EC 5.3.1.3
   D Arabinose ⇌ D-Ribulose  (cytosol)
   Genes: WP_065319557.1 or WP_065319686.1

17. L-arabinose isomerase, EC 5.3.1.4
   L-Arabinose ⇌ L-Ribulose  (cytosol)
   Genes: WP_065318683.1

18. L-ribulokinase (L-ribulose), EC 2.7.1.16
   ATP + L-Ribulose → ADP + H+ + L-Ribulose 5-phosphate  (cytosol)
   Genes: WP_065318685.1

19. L-ribulose-phosphate 4-epimerase, EC 5.1.3.4
   L-Ribulose 5-phosphate ⇌ D-Xylulose 5-phosphate  (cytosol)
   Genes: WP_065318684.1

20. L-fucose isomerase, EC 5.3.1.3
   L-Fucose ⇌ L-fuculose  (cytosol)
   Genes: WP_065319557.1

21. L-fuculokinase, EC 2.7.1.51
   ATP + L-fuculose → ADP + L-Fuculose 1-phosphate + H+  (cytosol)

22. L-fuculose 1-phosphate aldolase, EC 4.1.2.17
   L-Fuculose 1-phosphate ⇌ Dihydroxyacetone phosphate + L-Lactaldehyde  (cytosol)

23. Glycerol-3-phosphate dehydrogenase (NADP), EC 1.1.1.94
   Glycerol 3-phosphate + NADP+ ⇌ Dihydroxyacetone phosphate + H+ + NADPH  (cytosol)
   Genes: WP_065319632.1

24. Rhamnulose-1-phosphate aldolase, EC 4.1.2.19
   L-Rhamnulose 1-phosphate ⇌ Dihydroxyacetone phosphate + L-Lactaldehyde  (cytosol)

25. Tagatose-bisphosphate aldolase, EC 4.1.2.40
   D-Tagatose 1,6-biphosphate ⇌ Dihydroxyacetone phosphate + Glyceraldehyde 3-phosphate  (cytosol)

26. Lactaldehyde dehydrogenase, EC 1.2.1.22
   H2O + L-Lactaldehyde + NAD+ → 2 H+ + L-Lactate + NADH  (cytosol)

27. Lacaldehyde reductase (S-propane-1,2-diol forming), EC 1.1.1.77
   H+ + L-Lactaldehyde + NADH ⇌ (S)-Propane-1,2-diol + NAD+  (cytosol)
   Genes: WP_065319592.1

28. Formyl-CoA Transferase, EC 2.8.3.16
   Formyl-CoA + Oxalate ⇌ Formate + Oxalyl-CoA  (cytosol)
   Genes: WP_065319588.1

29. D-galactose 1-phosphatase, EC 3.1.3.94
   Alpha-D-Galactose 1-phosphate + H2O → D-Galactose + Phosphate  (periplasm)
   Genes: WP_065317717.1

30. A-galactosidase (melibiose), EC 3.2.1.22
   H2O + Melibiose → D-Galactose + D-Glucose  (cytosol)
   Genes: WP_065317720.1

31. Galactokinase, EC 2.7.1.6
   ATP + D-Galactose ⇌ ADP + Alpha-D-Galactose 1-phosphate + H+  (cytosol)
   Genes: WP_065320463.1

32. UDPglucose--hexose-1-phosphate uridylyltransferase, EC 2.7.7.12
   Alpha-D-Galactose 1-phosphate + UDPglucose ⇌ D-Glucose 1-phosphate + UDPgalactose  (cytosol)
   Genes: WP_065320462.1

33. Phosphoglucomutase, EC 5.4.2.5
   D-Glucose 1-phosphate ⇌ D-Glucose 6-phosphate  (cytosol)
   Genes: WP_065317655.1 or WP_065318408.1 or WP_065319349.1

34. UDPglucose 4-epimerase, EC 5.1.3.2
   UDPglucose ⇌ UDPgalactose  (cytosol)
   Genes: WP_065317694.1 or WP_065318595.1 or WP_065318664.1 or WP_065320393.1 or WP_083186913.1

35. Glucuronate isomerase (D-glucuronate), EC 5.3.1.12
   D-Glucuronate ⇌ D-Fructuronate  (cytosol)
   Genes: WP_065319506.1

36. Mannonate oxidoreductase, EC 1.1.1.57
   D-Mannonate + NAD+ ⇌ D-Fructuronate + H+ + NADH  (cytosol)

37. Glucuronate isomerase (D-galacturonate), EC 5.3.1.12
   D-Galacturonate ⇌ D-Tagaturonate  (cytosol)
   Genes: WP_065319506.1

38. Tagaturonate reductase, EC 1.1.1.58
   D-Altronate + NAD+ ⇌ H+ + NADH + D-Tagaturonate  (cytosol)
   Genes: WP_065319503.1

39. Hydroxypyruvate reductase (NADH), EC 1.1.1.81
   H+ + Hydroxypyruvate + NADH → (R)-Glycerate + NAD+  (cytosol)
   Genes: WP_065320740.1

40. Ketoinositol reductase
   Myo-Inositol + NADP+ ⇌ H+ + NADPH + 2-Inosose  (cytosol)
   Genes: WP_065319418.1

41. B-galactosidase, EC 3.2.1.23
   H2O + Lactose → D-Galactose + D-Glucose  (cytosol)
   Genes: WP_065319563.1 or WP_065320558.1

42. B-galactosidase, EC 3.2.1.23
   H2O + Lactose → D-Galactose + D-Glucose  (periplasm)
   Genes: WP_065319512.1 or WP_065320558.1

43. Maltodextrin glucosidase (maltoheptaose), EC 3.2.1.20
   H2O + Maltoheptaose → D-Glucose + Maltohexaose  (cytosol)
   Genes: WP_065317720.1

44. Maltodextrin glucosidase (maltohexaose), EC 3.2.1.20
   H2O + Maltohexaose → D-Glucose + Maltopentaose  (cytosol)
   Genes: WP_065317720.1

45. Maltodextrin glucosidase (maltopentaose), EC 3.2.1.74
   H2O + Maltopentaose → D-Glucose + Maltotetraose  (cytosol)
   Genes: WP_065317720.1

46. Maltodextrin glucosidase (maltotetraose)
   H2O + Maltotetraose → D-Glucose + Maltotriose  (cytosol)
   Genes: WP_065317720.1

47. Maltodextrin glucosidase (maltotriose), EC 3.2.1.20
   H2O + Maltotriose → D-Glucose + Maltose  (cytosol)
   Genes: WP_065317720.1

48. Maltose trehalose isomerase, EC 5.4.99.16
   Trehalose ⇌ Maltose  (cytosol)
   Genes: WP_065318461.1

49. Maltooligosyltrehalose synthase (maltopentaose)
   Maltopentaose → Maltotriosyltrehalose  (cytosol)

50. Maltooligosyltrehalose trehalohydrolase (maltotriosyltrehalose)
   H2O + Maltotriosyltrehalose → Maltotriose + Trehalose  (cytosol)
   Genes: WP_065318470.1

51. Methylmalonyl-CoA mutase
   Succinyl-CoA → (S)-Methylmalonyl-CoA  (cytosol)
   Genes: WP_065318665.1

52. Methylmalonyl-CoA decarboxylase, EC 4.1.1.9
   H+ + (S)-Methylmalonyl-CoA → CO2 + Propanoyl-CoA  (cytosol)

53. Pyruvate synthase
   2-Oxobutanoate + CoA + Ferredoxin (oxidized form 4:2) ⇌ CO2 + H+ + Propanoyl-CoA + Ferredoxin (reduced form 4:2)  (cytosol)

54. 4-methyl-2-oxopentaoate dehydrogenase (ferredoxin)
   4-Methyl-2-oxopentanoate + CoA + Ferredoxin (oxidized form 4:2) ⇌ CO2 + H+ + Isovaleryl-CoA + Ferredoxin (reduced form 4:2)  (cytosol)

55. 3-methyl-2-oxopentanoate dehydrogenase (ferredoxin)
   (S)-3-Methyl-2-oxopentanoate + CoA + Ferredoxin (oxidized form 4:2) ⇌ CO2 + H+ + 2-Methylbutanoyl-CoA + Ferredoxin (reduced form 4:2)  (cytosol)

56. 3-oxoacid CoA-transferase (Succinyl-CoA: 3-methylbutanoate)
   Succinyl-CoA + 3-Methylbutanoic acid ⇌ Succinate + Isovaleryl-CoA  (cytosol)

57. Phosphate acetyltransferase, EC 2.3.1.8
   Phosphate + Propanoyl-CoA → CoA + Propanoyl phosphate  (cytosol)
   Genes: WP_065319208.1

58. Propionate kinase, EC 2.7.2.15
   ADP + Propanoyl phosphate ⇌ ATP + Propionate (n-C3:0)  (cytosol)
   Genes: WP_065319207.1

59. Acetate-CoA ligase (ADP-forming), EC 6.2.1.13
   ATP + CoA + Propionate (n-C3:0) → ADP + Phosphate + Propanoyl-CoA  (cytosol)
   Genes: WP_065319810.1 or WP_065320470.1

60. Methylmalonyl-CoA epimerase, EC 5.1.99.1
   (R)-Methylmalonyl-CoA ⇌ (S)-Methylmalonyl-CoA  (cytosol)
   Genes: WP_065317702.1

61. Methylmalonyl-CoA mutase, EC 5.4.99.2
   Succinyl-CoA → (R)-Methylmalonyl-CoA  (cytosol)
   Genes: WP_065318665.1

62. D-mannonate hydrolyase, EC 4.2.1.8
   D-Mannonate → 2-Dehydro-3-deoxy-D-gluconate + H2O  (cytosol)
   Genes: WP_065320468.1

63. Maltooligosyltrehalose synthase (maltoheptaose)
   Maltoheptaose → Maltopentaosyltrehalose  (cytosol)

64. Maltooligosyltrehalose trehalohydrolase (maltopentaosyltrehalose)
   H2O + Maltopentaosyltrehalose → Maltopentaose + Trehalose  (cytosol)
   Genes: WP_065318470.1

65. 2-oxopent-4-enoate hydratase, EC 4.2.1.80
   H2O + 2-Oxopent-4-enoate → 4-Hydroxy-2-oxopentanoate  (cytosol)

66. Phosphofructokinase, EC 2.7.1.56
   ATP + D-Tagatose 6-phosphate → ADP + H+ + D-Tagatose 1,6-biphosphate  (cytosol)
   Genes: WP_065319228.1

67. Phosphoglycolate phosphatase, EC 3.1.3.18
   2-Phosphoglycolate + H2O → Glycolate + Phosphate  (cytosol)
   Genes: WP_065319349.1

68. Phosphomannomutase, EC 5.4.2.8
   D-Mannose 1-phosphate ⇌ D-Mannose 6-phosphate  (cytosol)
   Genes: WP_065318496.1 or WP_065320649.1

69. Mannose 6-phosphate phosphatase
   H2O + D-Mannose 6-phosphate → D-Mannose + Phosphate  (cytosol)
   Genes: WP_065320069.1

70. Hexokinase (D-mannose:ATP), EC 2.7.1.7
   ATP + D-Mannose → ADP + H+ + D-Mannose 6-phosphate  (cytosol)

71. Phosphopentomutase 2 (deoxyribose), EC 5.4.2.7
   2-Deoxy-D-ribose 1-phosphate ⇌ 2-Deoxy-D-ribose 5-phosphate  (cytosol)

72. Deoxyribose-phosphate aldolase, EC 4.1.2.4
   2-Deoxy-D-ribose 5-phosphate → Acetaldehyde + Glyceraldehyde 3-phosphate  (cytosol)
   Genes: WP_065319784.1

73. Aldehyde dehydrogenase (acetaldehyde, NAD), EC 1.2.1.5
   Acetaldehyde + H2O + NAD+ → Acetate + 2 H+ + NADH  (cytosol)
   Genes: WP_065317580.1 or WP_065318622.1 or WP_065320102.1

74. L-rhamnose isomerase, EC 5.3.1.14
   L-Rhamnose ⇌ L-Rhamnulose  (cytosol)
   Genes: WP_065319483.1

75. Rhamnulokinase, EC 2.7.1.5
   ATP + L-Rhamnulose → ADP + H+ + L-Rhamnulose 1-phosphate  (cytosol)

76. Sucrose hydrolyzing enzyme, EC 3.2.1.48
   H2O + Sucrose → D-Fructose + D-Glucose  (cytosol)

77. Trehalose-6-phosphate hydrolase, EC 3.2.1.93
   H2O + Alpha,alpha'-Trehalose 6-phosphate → D-Glucose 6-phosphate + D-Glucose  (cytosol)
   Genes: WP_065317718.1

78. UDPglucose pyrophosphohydrolase, EC 3.6.1.9
   H2O + UDPglucose → D-Glucose 1-phosphate + 2 H+ + UMP  (periplasm)
   Genes: WP_065319321.1

79. Xylose isomerase, EC 5.3.1.5
   D-Xylose ⇌ D-Xylulose  (cytosol)
   Genes: WP_065319425.1

80. Xylulokinase, EC 2.7.1.17
   ATP + D-Xylulose → ADP + H+ + D-Xylulose 5-phosphate  (cytosol)
   Genes: WP_065318685.1 or WP_065319426.1

81. L-xylulokinase, EC 2.7.1.53
   ATP + L-Xylulose → ADP + H+ + L-Xylulose 5-phosphate  (cytosol)
   Genes: WP_065318685.1

82. L-xylulose 5-phosphate 3-epimerase, EC 5.1.3.22
   L-Xylulose 5-phosphate → L-Ribulose 5-phosphate  (cytosol)
   Genes: WP_065318684.1

83. Glycerol-3-phosphatase, EC 3.1.3.21
   Glycerol 3-phosphate + H2O → Glycerol + Phosphate  (cytosol)
   Genes: WP_065320069.1

84. Glycerol kinase, EC 2.7.1.30
   ATP + Glycerol → ADP + Glycerol 3-phosphate + H+  (cytosol)
   Genes: WP_065319577.1 or WP_065320564.1

85. Ribose 5-phosphate phosphatase
   H2O + Alpha-D-Ribose 5-phosphate → Phosphate + D-Ribose  (cytosol)
   Genes: WP_065320069.1

86. Ribokinase, EC 2.7.1.15
   ATP + D-Ribose → ADP + H+ + Alpha-D-Ribose 5-phosphate  (cytosol)

Genes: WP_065319806.1, WP_065319291.1, WP_065319810.1, WP_065320470.1, WP_065319060.1, WP_065320479.1, WP_065319592.1, WP_065317580.1, WP_065318622.1, WP_065320102.1, WP_065319502.1, WP_065319557.1, WP_065319686.1, WP_065318683.1, WP_065319802.1, WP_065319784.1, WP_065320069.1, WP_065319588.1, WP_065319632.1, WP_065320471.1, WP_065320476.1, WP_065317717.1, WP_065320463.1, WP_065317720.1, WP_065319577.1, WP_065320564.1, WP_065319506.1, WP_065318967.1, WP_065320740.1, WP_065319418.1, WP_065319563.1, WP_065320558.1, WP_065319512.1, WP_065320132.1, WP_065317702.1, WP_065318665.1, WP_065320468.1, WP_065318470.1, WP_065318461.1, WP_065319228.1, WP_065319349.1, WP_065317655.1, WP_065318408.1, WP_065318496.1, WP_065320649.1, WP_065319207.1, WP_065319208.1, WP_065318685.1, WP_065318684.1, WP_065319483.1, WP_065319503.1, WP_065317718.1, WP_065317694.1, WP_065318595.1, WP_065318664.1, WP_065320393.1, WP_083186913.1, WP_065319321.1, WP_065320462.1, WP_065319425.1, WP_065319426.1

Subsystem: Alternate Carbon Metabolism